Riboflavin biosynthesis in Seonamhaeicola sediminis

Class: Cofactor biosynthesis. Proteins placed by automatic annotation (unreviewed entries).

Sub-pathway: 2-hydroxy-3-oxobutyl phosphate from D-ribulose 5-phosphate
Step 1 of 1: 3,4-dihydroxy-2-butanone-4-phosphate synthase (EC 4.1.99.12). Genes: ribB (E1J38_009550, A0A562YFM9)
  D-ribulose 5-phosphate = (2S)-2-hydroxy-3-oxobutyl phosphate + formate + H(+) [RHEA:18457]

Sub-pathway: 5-amino-6-(D-ribitylamino)uracil from GTP
Step 2 of 4: diaminohydroxyphosphoribosylaminopyrimidine deaminase (EC 3.5.4.26); 5-amino-6-(5-phosphoribosylamino)uracil reductase (EC 1.1.1.193). Genes: ribD (E1J38_014360, A0A562Y9Y4)
  2,5-diamino-6-hydroxy-4-(5-phosphoribosylamino)-pyrimidine + H2O + H(+) = 5-amino-6-(5-phospho-D-ribosylamino)uracil + NH4(+) [RHEA:21868]
  5-amino-6-(5-phospho-D-ribitylamino)uracil + NADP(+) = 5-amino-6-(5-phospho-D-ribosylamino)uracil + NADPH + H(+) [RHEA:17845]

Sub-pathway: riboflavin from 2-hydroxy-3-oxobutyl phosphate and 5-amino-6-(D-ribitylamino)uracil
Step 1 of 2: 6,7-dimethyl-8-ribityllumazine synthase (EC 2.5.1.78). Genes: ribH (E1J38_006640, A0A562YDZ7)
  (2S)-2-hydroxy-3-oxobutyl phosphate + 5-amino-6-(D-ribitylamino)uracil = 6,7-dimethyl-8-(1-D-ribityl)lumazine + phosphate + 2 H2O + H(+) [RHEA:26152]
